# Integrated stress response (ISR) signaling pathway - Corynebacterium wankanglinii
KEGG pathway cwk04156
Organism: Corynebacterium wankanglinii (Prokaryotes > Bacteria > Actinomycetota > Corynebacterium)
Derived from the reference map by orthology, which does not show that the pathway is active here.
Class: Cellular Processes > Cell growth and death

Genes
IA203_02215: tRNA-Met [K14230]
IA203_03340: tRNA-Met [K14230]
IA203_08815: tRNA-Ile [K14230]
groL (IA203_02665): chaperonin GroEL [K04077; EC 5.6.1.7]
